Urea cycle in Streptococcus parasanguinis ERR2221190
Subsystem of AGORA2 Streptococcus parasanguinis ERR2221190, a genome-scale metabolic model of Streptococcus parasanguinis ERR2221190, version 2.01. It holds 4 reactions and 1 gene.

- L-Glutamate 5-semialdehyde => 1-Pyrroline-5-carboxylate + H2O + H+ in the cytosol. L-Glutamate 5-Semialdehyde Dehydratase (Spontaneous), no gene assigned.
- Carbamoyl phosphate + Ornithine <=> L-citrulline + H+ + phosphate in the cytosol. ornithine carbamoyltransferase (EC 2.1.3.3), encoded by ERR2221190.contigs.RAST.CDS.1827.
- H+ + Ornithine => CO2 + Putrescine in the cytosol. Ornithine Decarboxylase (EC 4.1.1.17), no gene assigned.
- S-Adenosylmethioninamine + Putrescine => 5-Methylthioadenosine + H+ + Spermidine in the cytosol. Spermidine Synthase (EC 2.5.1.16), no gene assigned.